Organism: Plasmodium relictum. Proteins placed by automatic annotation (unreviewed entries).

Sub-pathway: myo-inositol from D-glucose 6-phosphate
Step 1 of 2: inositol-3-phosphate synthase (EC 5.5.1.4). Genes: INO1 (PRELSG_1020400, A0A1J1H6H9)
  D-glucose 6-phosphate = 1D-myo-inositol 3-phosphate [RHEA:10716]

Pathway: myo-inositol biosynthesis (polyol metabolism) in Plasmodium relictum.
